Pathway: Streptomycin biosynthesis - Methanolacinia petrolearia
KEGG pathway mpi00521
Organism: Methanolacinia petrolearia (Prokaryotes > Archaea > Methanobacteriota > Methanolacinia)
Derived from the reference map by orthology, which does not show that the pathway is active here.
Class: Metabolism > Biosynthesis of other secondary metabolites

[Reactions]
D-Glucose 1-phosphate <=> D-Glucose 6-phosphate (R08639, EC 5.4.2.2). Catalysed by phosphomannomutase / phosphoglucomutase: Mpet_1868.
1D-myo-Inositol 3-phosphate => myo-Inositol. 1D-myo-Inositol 3-phosphate + H2O <=> myo-Inositol + Orthophosphate (R01187, EC 3.1.3.25). Catalysed by myo-inositol-1(or 4)-monophosphatase: Mpet_1245.
